L-arginine biosynthesis in Anaerococcus octavius

Class: Amino-acid biosynthesis. Proteins placed by automatic annotation (unreviewed entries).

Sub-pathway: L-arginine from L-ornithine and carbamoyl phosphate
Step 2 of 3: argininosuccinate synthase (EC 6.3.4.5). Genes: argG (CYJ34_08945, A0A2I1M3S1)
  L-citrulline + L-aspartate + ATP = 2-(N(omega)-L-arginino)succinate + AMP + diphosphate + H(+) [RHEA:10932]
Step 3 of 3: argininosuccinate lyase (EC 4.3.2.1). Genes: argH (CYJ34_08940, A0A2I1M3S7)
  2-(N(omega)-L-arginino)succinate = fumarate + L-arginine [RHEA:24020]

Not placed at a step:
Other members. Genes: argR (CYJ34_03285, A0A2I1M9K7)
